Organism: Streptomyces angustmyceticus. Proteins placed by automatic annotation (unreviewed entries).

Sub-pathway: alpha-ribazole from 5,6-dimethylbenzimidazole
Step 1 of 2: nicotinate-nucleotide--dimethylbenzimidazole phosphoribosyltransferase (EC 2.4.2.21). Genes: cobT (San01_66020, A0A5J4LNM2), cobT (San01_62030, A0A5J4LTI6)
  5,6-dimethylbenzimidazole + nicotinate beta-D-ribonucleotide = alpha-ribazole 5'-phosphate + nicotinate + H(+) [RHEA:11196]

Pathway: alpha-ribazole biosynthesis (nucleoside biosynthesis) in Streptomyces angustmyceticus.
